Chloroalkane and chloroalkene degradation - Microcystis panniformis
KEGG pathway mpk00625
Organism: Microcystis panniformis (Prokaryotes > Bacteria > Cyanobacteriota > Microcystis)
Genes are placed on KEGG's reference pathway by orthology. The organism may not use every step.
Class: Metabolism > Xenobiotics biodegradation and metabolism

Reactions
  Chloroacetaldehyde => Chloroacetic acid. Chloroacetaldehyde + NAD+ + H2O <=> Chloroacetic acid + NADH + H+ (R05286, EC 1.2.1.3). Catalysed by aldehyde dehydrogenase (NAD+): VL20_6276.
  Chloroacetic acid => Glycolate. Chloroacetic acid + H2O <=> Glycolate + Hydrochloric acid (R05287, EC 3.8.1.3). Catalysed by haloacetate dehalogenase: VL20_2811.
  trans-3-Chloro-2-propene-1-ol => trans-3-Chloroallyl aldehyde. trans-3-Chloro-2-propene-1-ol + NAD+ <=> trans-3-Chloroallyl aldehyde + NADH + H+ (R05233, EC 1.1.1.1). Catalysed by S-(hydroxymethyl)glutathione dehydrogenase / alcohol dehydrogenase: VL20_5043; acetaldehyde dehydrogenase / alcohol dehydrogenase: VL20_2768.
  trans-3-Chloroallyl aldehyde => trans-3-Chloroacrylic acid. trans-3-Chloroallyl aldehyde + H2O <=> trans-3-Chloroacrylic acid + 2 H+ (R05237, EC 1.2.1.3). Catalysed by aldehyde dehydrogenase (NAD+): VL20_6276.
  cis-3-Chloro-2-propene-1-ol => cis-3-Chloroallyl aldehyde. cis-3-Chloro-2-propene-1-ol + NAD+ <=> cis-3-Chloroallyl aldehyde + NADH + H+ (R05234, EC 1.1.1.1). Catalysed by S-(hydroxymethyl)glutathione dehydrogenase / alcohol dehydrogenase: VL20_5043; acetaldehyde dehydrogenase / alcohol dehydrogenase: VL20_2768.
  cis-3-Chloroallyl aldehyde => cis-3-Chloroacrylic acid. cis-3-Chloroallyl aldehyde + H2O <=> cis-3-Chloroacrylic acid + 2 H+ (R05238, EC 1.2.1.3). Catalysed by aldehyde dehydrogenase (NAD+): VL20_6276.
